Alpha-ribazole biosynthesis in Chlamydomonas reinhardtii

Class: Nucleoside biosynthesis. Proteins placed by automatic annotation (unreviewed entries).

Sub-pathway: alpha-ribazole from 5,6-dimethylbenzimidazole
Step 1 of 2: nicotinate-nucleotide--dimethylbenzimidazole phosphoribosyltransferase (EC 2.4.2.21). Genes: CHLRE_12g555500v5 (A0A2K3D5V2)
  5,6-dimethylbenzimidazole + nicotinate beta-D-ribonucleotide = alpha-ribazole 5'-phosphate + nicotinate + H(+) [RHEA:11196]
